UMP biosynthesis via salvage pathway in Caldicoprobacter faecalis

Class: Pyrimidine metabolism. Proteins placed by automatic annotation (unreviewed entries).

Sub-pathway: UMP from uracil
Step 1 of 1: uracil phosphoribosyltransferase (EC 2.4.2.9). Genes: upp (SAMN05444406_1139, A0A1I5VWP8)
  UMP + diphosphate = 5-phospho-alpha-D-ribose 1-diphosphate + uracil [RHEA:13017]
